A KEGG organism pathway
Organism: Pseudomonas bambusae (Prokaryotes > Bacteria > other Gammaproteobacteria > Pseudomonas)
Genes are placed on KEGG's reference pathway by orthology. The organism may not use every step.
Only part of this genome's gene assignments is listed here.

## Genes
  rpoA (AAEO81_03515): DNA-directed RNA polymerase subunit alpha [K03040; EC 2.7.7.6]
  rpoB (AAEO81_03355): DNA-directed RNA polymerase subunit beta [K03043; EC 2.7.7.6]
  rpoC (AAEO81_03360): DNA-directed RNA polymerase subunit beta' [K03046; EC 2.7.7.6]
  rpoZ (AAEO81_00180): DNA-directed RNA polymerase subunit omega [K03060; EC 2.7.7.6]

Name of this pathway: RNA polymerase - Pseudomonas bambusae
KEGG pathway pbab03020
Class: Genetic Information Processing > Transcription
